EMBL GEMs Sphingomonas jaspsi DSM 18422: Aromatic Compound degradation
Organism: Sphingomonas jaspsi DSM 18422
4 reactions and 1 gene.
The model file names no subsystems; reactions are grouped by the subsystem or pathway that their identifiers have in BiGG, VMH, KEGG or MetaCyc, so a group may be only a fragment of its pathway.

- ATP + CoA + 4 H+ + Benzoate → AMP + Diphosphate + Benzoyl-CoA in the cytosol. Benzoate CoA ligase (EC 6.2.1.25), encoded by WP_037497997.1.
- CoA + 4 H+ + O-Succinylbenzoyl-CoA ⇌ Succinyl-CoA + Benzoyl-CoA in the cytosol. Benzoylsuccinyl-CoA thiolase, no gene assigned.
- 4-Hydroxybenzoate + Succinyl-CoA ⇌ Succinate + 4 hydroxybenoyl CoA in the cytosol. Succinyl:4-hydroxybenzoate CoA transferase, no gene assigned.
- 4-Hydroxybenzoate + ATP + CoA → AMP + Diphosphate + 4 hydroxybenoyl CoA in the cytosol. 4-hydroxybenzoate--coenzyme A ligase (EC 6.2.1.27), encoded by WP_037497997.1.